# Redox homeostasis > thiol-based redox regulation > thioredoxin activities > plastidial thioredoxin (WCRKC)

Organism: Glycine max
Source: MapMan bin assignment (PLAZA 5.0)

Genes assigned to this bin (3):
- LOC100783648 (thioredoxin-like 3-1, chloroplastic-like)
- LOC100527081 (uncharacterized LOC100527081)
- LOC100811965 (thioredoxin-like 3-1, chloroplastic)

Identifier: 10.4.3.9
Parent bin: Redox homeostasis > thiol-based redox regulation > thioredoxin activities
